Cofactor and Prosthetic Group Biosynthesis in Bifidobacterium aesculapii DSM 26737
Subsystem of EMBL GEMs Bifidobacterium aesculapii DSM 26737, a genome-scale metabolic model of Bifidobacterium aesculapii DSM 26737. It holds 64 reactions and 49 genes.
The model file names no subsystems; reactions are grouped by the subsystem or pathway that their identifiers have in BiGG, VMH, KEGG or MetaCyc, so a group may be only a fragment of its pathway.

1. 4-aminobenzoate synthase, EC 4.1.3.38
   4-amino-4-deoxychorismate => 4-Aminobenzoate + H+ + Pyruvate  (cytosol)
   Genes: WP_055427337.1 or WP_055427481.1

2. 1-deoxy-D-xylulose 5-phosphate synthase, EC 2.2.1.7
   Glyceraldehyde 3-phosphate + H+ + Pyruvate => CO2 + 1-deoxy-D-xylulose 5-phosphate  (cytosol)
   Genes: WP_055426956.1

3. 1-deoxy-D-xylulose reductoisomerase, EC 1.1.1.267
   1-deoxy-D-xylulose 5-phosphate + H+ + Nicotinamide adenine dinucleotide phosphate - reduced => 2-C-methyl-D-erythritol 4-phosphate + Nicotinamide adenine dinucleotide phosphate  (cytosol)
   Genes: WP_055426985.1

4. 2-C-methyl-D-erythritol 4-phosphate cytidylyltransferase, EC 2.7.7.60
   2-C-methyl-D-erythritol 4-phosphate + CTP + H+ => 4-(cytidine 5'-diphospho)-2-C-methyl-D-erythritol + Diphosphate  (cytosol)
   Genes: WP_055427867.1

5. 4-(cytidine 5'-diphospho)-2-C-methyl-D-erythritol kinase, EC 2.7.1.148
   4-(cytidine 5'-diphospho)-2-C-methyl-D-erythritol + ATP => 2-phospho-4-(cytidine 5'-diphospho)-2-C-methyl-D-erythritol + ADP + H+  (cytosol)
   Genes: WP_082440485.1

6. 2-C-methyl-D-erythritol 2,4-cyclodiphosphate synthase, EC 4.6.1.12
   2-phospho-4-(cytidine 5'-diphospho)-2-C-methyl-D-erythritol => 2-C-methyl-D-erythritol 2,4-cyclodiphosphate + CMP  (cytosol)
   Genes: WP_055427045.1

7. 2C-methyl-D-erythritol 2,4 cyclodiphosphate dehydratase
   2-C-methyl-D-erythritol 2,4-cyclodiphosphate + Nicotinamide adenine dinucleotide - reduced => 1-hydroxy-2-methyl-2-(E)-butenyl 4-diphosphate + H2O + Nicotinamide adenine dinucleotide  (cytosol)
   Genes: WP_055426916.1

8. 1-hydroxy-2-methyl-2-(E)-butenyl 4-diphosphate reductase (dmpp), EC 1.17.1.2
   H+ + 1-hydroxy-2-methyl-2-(E)-butenyl 4-diphosphate + Nicotinamide adenine dinucleotide - reduced => Dimethylallyl diphosphate + H2O + Nicotinamide adenine dinucleotide  (cytosol)
   Genes: WP_055426522.1 or WP_055427042.1

9. Dimethylallyltranstransferase, EC 2.5.1.1
   Dimethylallyl diphosphate + Isopentenyl diphosphate => Geranyl diphosphate + Diphosphate  (cytosol)
   Genes: WP_055426561.1

10. Geranyltranstransferase, EC 2.5.1.10
   Geranyl diphosphate + Isopentenyl diphosphate => Farnesyl diphosphate + Diphosphate  (cytosol)
   Genes: WP_055426561.1

11. Octaprenyl pyrophosphate synthase, EC 2.5.1.90
   Farnesyl diphosphate + 5 Isopentenyl diphosphate => All-trans-Octaprenyl diphosphate + 5 Diphosphate  (cytosol)
   Genes: WP_055426561.1

12. 1,4-dihydroxy-2-naphthoate octaprenyltransferase
   1,4-Dihydroxy-2-naphthoate + All-trans-Octaprenyl diphosphate => 2-Demethylmenaquinone 8 + CO2 + H+ + Diphosphate  (cytosol)
   Genes: WP_082440441.1

13. S-adenosylmethione:2-demethylmenaquinone methyltransferase
   2-Demethylmenaquinone 8 + S-Adenosyl-L-methionine => S-Adenosyl-L-homocysteine + H+ + Menaquinone 8  (cytosol)
   Genes: WP_055427349.1

14. L-aspartate oxidase
   L-Aspartate + Menaquinone 8 => H+ + Iminoaspartate + Menaquinol 8  (cytosol)
   Genes: WP_055427808.1

15. Quinolinate synthase, EC 2.5.1.72
   Dihydroxyacetone phosphate + Iminoaspartate => 2 H2O + Phosphate + Quinolinate  (cytosol)
   Genes: WP_055427809.1

16. Nicotinate-nucleotide diphosphorylase (carboxylating), EC 2.4.2.19
   2 H+ + 5-Phospho-alpha-D-ribose 1-diphosphate + Quinolinate => CO2 + Nicotinate D-ribonucleotide + Diphosphate  (cytosol)
   Genes: WP_055427807.1

17. 1-hydroxy-2-methyl-2-(E)-butenyl 4-diphosphate reductase (ipdp), EC 1.17.1.2
   H+ + 1-hydroxy-2-methyl-2-(E)-butenyl 4-diphosphate + Nicotinamide adenine dinucleotide - reduced => H2O + Isopentenyl diphosphate + Nicotinamide adenine dinucleotide  (cytosol)
   Genes: WP_055426522.1 or WP_055427042.1

18. Thiazole phosphate synthesis
   ATP + L-Cysteine + 1-deoxy-D-xylulose 5-phosphate + L-Tyrosine => 4-Methyl-5-(2-phosphoethyl)-thiazole + L-Alanine + AMP + CO2 + H+ + H2O + Diphosphate + 4-Hydroxy-benzyl alcohol  (cytosol)
   Genes: WP_055427098.1 or WP_082440342.1

19. Thiamine-phosphate diphosphorylase, EC 2.5.1.3
   2-Methyl-4-amino-5-hydroxymethylpyrimidine diphosphate + 4-Methyl-5-(2-phosphoethyl)-thiazole + H+ => Diphosphate + Thiamin monophosphate  (cytosol)
   Genes: WP_055426423.1

20. Thiamine-phosphate kinase, EC 2.7.4.16
   ATP + Thiamin monophosphate => ADP + Thiamine diphosphate  (cytosol)

21. Thiazole phosphate synthesis
   ATP + Dehydroglycine + 1-deoxy-D-xylulose 5-phosphate + H+ + IscS with bound sulfur + Nicotinamide adenine dinucleotide phosphate - reduced => 4-Methyl-5-(2-phosphoethyl)-thiazole + AMP + CO2 + 2 H2O + IscS sulfur acceptor protein + Nicotinamide adenine dinucleotide phosphate + Diphosphate  (cytosol)

22. ISC Cysteine desulfuration
   L-Cysteine + IscS sulfur acceptor protein => L-Alanine + IscS with bound sulfur  (cytosol)
   Genes: WP_055427806.1

23. S-adenosylmethione:2-demthylmenaquinole methyltransferase (menaquinone 8), EC 2.1.1.163
   2-Demethylmenaquinol 8 + S-Adenosyl-L-methionine => S-Adenosyl-L-homocysteine + H+ + Menaquinol 8  (cytosol)
   Genes: WP_055427349.1

24. 4-amino-2-methyl-5-phosphomethylpyrimidine synthetase
   5-amino-1-(5-phospho-D-ribosyl)imidazole + H2O + Nicotinamide adenine dinucleotide => 4-Amino-2-methyl-5-phosphomethylpyrimidine + 2 Formate + 3 H+ + Nicotinamide adenine dinucleotide - reduced  (cytosol)
   Genes: WP_055426434.1

25. Phosphomethylpyrimidine kinase, EC 2.7.4.7
   4-Amino-2-methyl-5-phosphomethylpyrimidine + ATP => 2-Methyl-4-amino-5-hydroxymethylpyrimidine diphosphate + ADP  (cytosol)
   Genes: WP_055426423.1 or WP_055426639.1

26. L-aspartate oxidase
   L-Aspartate + Ubiquinone-8 => H+ + Iminoaspartate + Ubiquinol-8  (cytosol)
   Genes: WP_055427808.1

27. L-aspartate oxidase, EC 1.5.99
   L-Aspartate + Fumarate => H+ + Iminoaspartate + Succinate  (cytosol)
   Genes: WP_055427808.1

28. L-aspartate oxidase, EC 1.4.3.16
   L-Aspartate + O2 => H+ + Hydrogen peroxide + Iminoaspartate  (cytosol)
   Genes: WP_055427808.1

29. Dihydrofolate synthase, EC 6.3.2.17
   ATP + Dihydropteroate + L-Glutamate => ADP + 7,8-Dihydrofolate + H+ + Phosphate  (cytosol)
   Genes: WP_082440224.1

30. Dihydrofolate reductase, EC 1.5.1.3
   7,8-Dihydrofolate + H+ + Nicotinamide adenine dinucleotide phosphate - reduced <=> Nicotinamide adenine dinucleotide phosphate + 5,6,7,8-Tetrahydrofolate  (cytosol)
   Genes: WP_055427632.1

31. Erythrose 4-phosphate dehydrogenase, EC 1.2.1.72
   D-Erythrose 4-phosphate + H2O + Nicotinamide adenine dinucleotide <=> 4-Phospho-D-erythronate + 2 H+ + Nicotinamide adenine dinucleotide - reduced  (cytosol)

32. Erythronate 4-phosphate (4per) dehydrogenase, EC 1.1.1.290
   4-Phospho-D-erythronate + Nicotinamide adenine dinucleotide <=> H+ + Nicotinamide adenine dinucleotide - reduced + 2-Oxo-3-hydroxy-4-phosphobutanoate  (cytosol)

33. O-Phospho-4-hydroxy-L-threonine:2-oxoglutarate aminotransferase, EC 2.6.1.52
   L-Glutamate + 2-Oxo-3-hydroxy-4-phosphobutanoate <=> 2-Oxoglutarate + O-Phospho-4-hydroxy-L-threonine  (cytosol)
   Genes: WP_055427626.1

34. 4-Hydroxy-L-threonine synthase, EC 4.2.3.1
   H2O + O-Phospho-4-hydroxy-L-threonine => 4-Hydroxy-L-threonine + Phosphate  (cytosol)
   Genes: WP_055427082.1

35. 4-Hydroxy-L-threonine kinase, EC 2.7.1
   4-Hydroxy-L-threonine + ATP => ADP + H+ + O-Phospho-4-hydroxy-L-threonine  (cytosol)

36. Glutathione oxidoreductase, EC 1.8.1.7
   Oxidized glutathione + H+ + Nicotinamide adenine dinucleotide phosphate - reduced <=> 2 Reduced glutathione + Nicotinamide adenine dinucleotide phosphate  (cytosol)

37. GTP cyclohydrolase I, EC 3.5.4.16
   GTP + H2O => 2-Amino-4-hydroxy-6-(erythro-1,2,3-trihydroxypropyl)dihydropteridine triphosphate + Formate + H+  (cytosol)
   Genes: WP_082440513.1

38. Dihydroneopterin triphosphate pyrophosphatase, EC 3.6.1.67
   2-Amino-4-hydroxy-6-(erythro-1,2,3-trihydroxypropyl)dihydropteridine triphosphate + H2O => Dihydroneopterin monophosphate + H+ + Diphosphate  (cytosol)
   Genes: WP_055426725.1 or WP_055427568.1

39. Dihydroneopterin monophosphate dephosphorylase, EC 3.6.1.-
   Dihydroneopterin monophosphate + H2O => Dihydroneopterin + Phosphate  (cytosol)
   Genes: WP_055427568.1

40. GTP diphosphokinase, EC 2.7.6.5
   ATP + GTP => AMP + Guanosine 3'-diphosphate 5'-triphosphate + H+  (cytosol)
   Genes: WP_055426544.1 or WP_055426610.1

41. Guanosine 3'-diphosphate 5'-triphosphate 3'-diphosphatase, EC 3.1.7.2
   Guanosine 3'-diphosphate 5'-triphosphate + H2O => GTP + Diphosphate  (cytosol)

42. Hydroxymethylpyrimidine kinase (ATP), EC 2.7.1.49
   4-Amino-5-hydroxymethyl-2-methylpyrimidine + ATP => 4-Amino-2-methyl-5-phosphomethylpyrimidine + ADP + H+  (cytosol)
   Genes: WP_055426423.1 or WP_055426639.1

43. 3-methyl-2-oxobutanoate hydroxymethyltransferase, EC 2.1.2.11
   3-Methyl-2-oxobutanoate + H2O + 5,10-Methylenetetrahydrofolate => 2-Dehydropantoate + 5,6,7,8-Tetrahydrofolate  (cytosol)

44. 2-dehydropantoate 2-reductase, EC 1.1.1.169
   2-Dehydropantoate + H+ + Nicotinamide adenine dinucleotide phosphate - reduced => Nicotinamide adenine dinucleotide phosphate + (R)-Pantoate  (cytosol)
   Genes: WP_055426649.1 or WP_082440274.1

45. Pantothenate synthase, EC 6.3.2.1
   Beta-Alanine + ATP + (R)-Pantoate => AMP + H+ + (R)-Pantothenate + Diphosphate  (cytosol)
   Genes: WP_055427259.1

46. Pantothenate kinase, EC 2.7.1.33
   ATP + (R)-Pantothenate => D-4'-Phosphopantothenate + ADP + H+  (cytosol)
   Genes: WP_055427588.1

47. Phosphopantothenate-cysteine ligase, EC 6.3.2.5
   D-4'-Phosphopantothenate + CTP + L-Cysteine => N-((R)-4-Phosphopantothenoyl)-L-cysteine + CMP + H+ + Diphosphate  (cytosol)
   Genes: WP_055427587.1

48. Phosphopantothenoylcysteine decarboxylase, EC 4.1.1.36
   N-((R)-4-Phosphopantothenoyl)-L-cysteine + H+ => CO2 + Pantetheine 4'-phosphate  (cytosol)
   Genes: WP_055427587.1

49. Pantetheine-phosphate adenylyltransferase, EC 2.7.7.3
   ATP + H+ + Pantetheine 4'-phosphate => Dephospho-CoA + Diphosphate  (cytosol)
   Genes: WP_055427714.1

50. Dephospho-CoA kinase, EC 2.7.1.24
   ATP + Dephospho-CoA => ADP + Coenzyme A + H+  (cytosol)
   Genes: WP_055427041.1

51. NAD diphosphatase, EC 3.6.1.9
   H2O + Nicotinamide adenine dinucleotide => AMP + 2 H+ + NMN  (cytosol)
   Genes: WP_055426866.1 or WP_082440350.1

52. NMN nucleosidase, EC 3.2.2.14
   H2O + NMN => H+ + Nicotinamide + Alpha-D-Ribose 5-phosphate  (cytosol)

53. Nicotinamidase, EC 3.5.1.19
   H2O + Nicotinamide => Nicotinate + Ammonium  (cytosol)
   Genes: WP_055427299.1

54. Nicotinic acid mononucleotide pyrophosphorylase, EC 6.3.4.21
   ATP + H2O + Nicotinate + 5-Phospho-alpha-D-ribose 1-diphosphate => ADP + Nicotinate D-ribonucleotide + Phosphate + Diphosphate  (cytosol)
   Genes: WP_055427711.1

55. NAD kinase, EC 2.7.1.23
   ATP + Nicotinamide adenine dinucleotide => ADP + H+ + Nicotinamide adenine dinucleotide phosphate  (cytosol)
   Genes: WP_055427159.1

56. NAD synthase (nh3), EC 6.3.1.5
   ATP + Deamino-NAD+ + Ammonium => AMP + H+ + Nicotinamide adenine dinucleotide + Diphosphate  (cytosol)
   Genes: WP_055426617.1

57. Naphthoate synthase, EC 4.1.3.36
   O-Succinylbenzoyl-CoA => Coenzyme A + 1,4-Dihydroxy-2-naphthoate  (cytosol)

58. Riboflavin kinase, EC 2.7.1.26
   ATP + Riboflavin => ADP + FMN + H+  (cytosol)
   Genes: WP_055428006.1 or WP_055428247.1

59. FMN adenylyltransferase, EC 2.7.7.2
   ATP + FMN + H+ => Flavin adenine dinucleotide oxidized + Diphosphate  (cytosol)
   Genes: WP_055428006.1

60. FMN reductase, EC 1.5.1.42
   FMN + H+ + Nicotinamide adenine dinucleotide - reduced => Reduced FMN + Nicotinamide adenine dinucleotide  (cytosol)
   Genes: WP_082440519.1

61. Tyrosine lyase, EC 4.1.99.19
   S-Adenosyl-L-methionine + Nicotinamide adenine dinucleotide phosphate - reduced + L-Tyrosine => P-Cresol + 5'-Deoxyadenosine + Dehydroglycine + H+ + L-Methionine + Nicotinamide adenine dinucleotide phosphate  (cytosol)
   Genes: WP_082440342.1

62. 5'-deoxyadenosine nuclosidase
   5'-Deoxyadenosine + H2O => 5'-deoxyribose + Adenine  (cytosol)

63. Pyridoxine 5-phosphate phosphatase, EC 3.1.3.74
   H2O + Pyridoxine 5'-phosphate => Phosphate + Pyridoxine  (cytosol)
   Genes: WP_055426999.1 or WP_055427783.1

64. Pyridoxine kinase, EC 2.7.1.35
   ATP + Pyridoxine => ADP + H+ + Pyridoxine 5'-phosphate  (cytosol)

Genes: WP_055427082.1, WP_055427337.1, WP_055427481.1, WP_055427349.1, WP_055426434.1, WP_055427808.1, WP_082440485.1, WP_055427632.1, WP_082440224.1, WP_082440441.1, WP_055426561.1, WP_055426522.1, WP_055427042.1, WP_055427568.1, WP_055426725.1, WP_055427041.1, WP_055426649.1, WP_082440274.1, WP_055426985.1, WP_055426956.1, WP_055428006.1, WP_082440519.1, WP_082440513.1, WP_055426544.1, WP_055426610.1, WP_055426423.1, WP_055426639.1, WP_055427806.1, WP_055426916.1, WP_055427045.1, WP_055427867.1, WP_055426866.1, WP_082440350.1, WP_055427159.1, WP_055426617.1, WP_055427711.1, WP_055427299.1, WP_055427807.1, WP_055427626.1, WP_055427259.1, WP_055426999.1, WP_055427783.1, WP_055427588.1, WP_055427587.1, WP_055427714.1, WP_055427809.1, WP_055428247.1, WP_055427098.1, WP_082440342.1